A KEGG organism pathway
Organism: Pseudomonas fitomaticsae (Prokaryotes > Bacteria > other Gammaproteobacteria > Pseudomonas)
The steps and any description are KEGG's general ones. This genome's genes are matched to them by orthology.

## Interactions and regulation (reference wiring, genes placed by orthology)
  Orthophosphate is linked to phoR (relation type not given).
  phoR activates phoB by phosphorylation.
  Magnesium cation is linked to KJY40_22810 [phoQ] (relation type not given).
  KJY40_22810 [phoQ] activates KJY40_22815 [phoP] by phosphorylation.
  Polymyxin B is linked to KJY40_22810 [phoQ] (relation type not given).
  Potassium cation is linked to KJY40_02285 [envZ] (relation type not given).
  KJY40_02285 [envZ] activates ompR by phosphorylation.
  KJY40_22835 [rstB] activates KJY40_22840 [rstA] by phosphorylation.
  creC activates creB by phosphorylation.
  KJY40_08770 [cpxR] induces expression of KJY40_07990 [degP].
  csrA induces expression of KJY40_22730 [barA].
  KJY40_22730 [barA] activates uvrY by phosphorylation.
  Copper is linked to KJY40_02010 [cusS] group (KJY40_02010 [cusS], KJY40_17685 [cusS], KJY40_18700 [cusS], KJY40_19865 [cusS], KJY40_24980 [cusS]) (relation type not given).
  KJY40_02010 [cusS] group activates KJY40_02005 [cusR] group (KJY40_02005 [cusR], KJY40_17680 [cusR], KJY40_18695 [cusR], KJY40_19860 [cusR], KJY40_24975 [cusR]) by phosphorylation.
  KJY40_02005 [cusR] group induces expression of KJY40_13755 [cusC], KJY40_13760 [cusB] and KJY40_13765 [cusA].
  KJY40_20585 [evgS] activates KJY40_10695 [evgA]/KJY40_24200 [evgA] by phosphorylation.
  L-Noradrenaline/L-Adrenaline activates KJY40_17565 [qseC]/KJY40_20325 [qseC].
  KJY40_17565 [qseC]/KJY40_20325 [qseC] activates KJY40_17560 [qseB]/KJY40_20330 [qseB] by phosphorylation.
  KJY40_17560 [qseB]/KJY40_20330 [qseB] induces expression of KJY40_08990 [fliC], KJY40_09145 [fliA] and motA/KJY40_09170 [motA].
  Potassium cation activates KJY40_20855 [kdpD].
  KJY40_20855 [kdpD] activates KJY40_20850 [kdpE] by phosphorylation.
  KJY40_20850 [kdpE] induces expression of kdpA, kdpB, kdpC and kdpF.
  KJY40_07945 [tctE] activates KJY40_07940 [tctD] by phosphorylation.
  KJY40_07940 [tctD] induces expression of KJY40_07925 [tctA], KJY40_07930 [tctB] and KJY40_07935 [tctC].
  KJY40_04280 [pprA] activates KJY40_04295 [pprB] by phosphorylation.
  KJY40_04295 [pprB] induces expression of KJY40_18925 [cupE] group (KJY40_18925 [cupE], KJY40_18940 [cupE], KJY40_18945 [cupE], KJY40_18950 [cupE], KJY40_18955 [cupE], KJY40_18935 [fimC], KJY40_18930 [fimD]), KJY40_04340 [flp] and cpaB group (cpaB, KJY40_04330 [cpaC], KJY40_04325 [cpaE], KJY40_04320 [cpaF], KJY40_04315 [tadB], KJY40_04310 [tadC], KJY40_04305 [tadD], KJY40_04275 [tadG]).
  Nitrogen is linked to glnL (relation type not given).
  glnL activates ntrC by phosphorylation.
  ntrC induces expression of glnA group (glnA, KJY40_12110 [glnA], KJY40_12445 [glnA], KJY40_12530 [glnA], KJY40_15460 [glnA], KJY40_22905 [glnA], KJY40_28965 [glnA], KJY40_28975 [glnA]).
  Succinate/(S)-Malate/L-Aspartate is linked to KJY40_02415 [dctB]/KJY40_23915 [dctB] (relation type not given).
  KJY40_02415 [dctB]/KJY40_23915 [dctB] activates KJY40_02410 [dctD]/KJY40_23920 [dctD] by phosphorylation.
  KJY40_02410 [dctD]/KJY40_23920 [dctD] induces expression of dctA group (dctA, KJY40_12370 [dctA], KJY40_21885 [dctA], KJY40_22800 [dctA], KJY40_26135 [dctA]).
  KJY40_25940 [pilS] activates the complex of KJY40_25945 [pilR] + KJY40_05435 [rpoN] by phosphorylation.
  The complex of KJY40_25945 [pilR] + KJY40_05435 [rpoN] induces expression of KJY40_25820 [pilA].
  KJY40_01215 [kinB] activates algB by phosphorylation.
  algB induces expression of KJY40_05935 [algD].
  L-Noradrenaline/L-Adrenaline is linked to KJY40_17565 [qseC]/KJY40_20325 [qseC] (relation type not given).
  The complex of KJY40_28465 [pilJ] + KJY40_28460 [chpA] + KJY40_28470 [pilI] activates pilG and pilH by phosphorylation.
  The complex of KJY40_09160 [cheA] + KJY40_10525 [aer] group (KJY40_10525 [aer], KJY40_24955 [aer], KJY40_01620 [mcp], KJY40_02740 [mcp], KJY40_02860 [mcp], KJY40_03230 [mcp], KJY40_03245 [mcp], KJY40_04190 [mcp], KJY40_04375 [mcp], KJY40_04775 [mcp], KJY40_05085 [mcp], KJY40_08255 [mcp], KJY40_09485 [mcp], KJY40_12300 [mcp], KJY40_14560 [mcp], KJY40_14800 [mcp], KJY40_15800 [mcp], KJY40_17435 [mcp], KJY40_19470 [mcp], KJY40_19480 [mcp], KJY40_22155 [mcp], KJY40_22575 [mcp], KJY40_23150 [mcp], KJY40_23190 [mcp], KJY40_23315 [mcp], KJY40_23510 [mcp], KJY40_23765 [mcp], KJY40_25240 [mcp], KJY40_25525 [mcp], KJY40_25890 [mcp], KJY40_29505 [mcp]) + KJY40_09185 [cheW]/KJY40_09190 [cheW] activates KJY40_09150 [cheY], KJY40_09165 [cheB]/KJY40_14990 [cheB] and KJY40_20430 [cheV]/KJY40_22875 [cheV]/KJY40_24935 [cheV] by phosphorylation.
  KJY40_09165 [cheB]/KJY40_14990 [cheB] inhibits KJY40_10525 [aer] group by demethylation.
  cheR/KJY40_14985 [cheR] activates KJY40_10525 [aer] group by methylation.
  Colistin (INN)/Polymyxin B (INN) is linked to KJY40_17740 [parS] (relation type not given).
  KJY40_17740 [parS] activates KJY40_17745 [parR] by phosphorylation.
  KJY40_17745 [parR] represses expression of KJY40_15245 [oprD]/KJY40_23705 [oprD].
  The complex of KJY40_06440 [wspA] + KJY40_06445 [wspB]/KJY40_06455 [wspD] + KJY40_06460 [wspE] activates KJY40_06470 [wspR] and KJY40_06465 [wspF] by phosphorylation.
  KJY40_06465 [wspF] inhibits KJY40_06440 [wspA] by demethylation.
  KJY40_06470 [wspR] is linked to 3',5'-Cyclic diGMP (relation type not given).
  Fe-enterobactin is linked to KJY40_22720 [pfeS] (relation type not given).
  KJY40_22720 [pfeS] activates KJY40_22725 [pfeR] by phosphorylation.
  KJY40_06450 [wspC] activates KJY40_06440 [wspA] by methylation.
  KJY40_29345 [algR] induces expression of KJY40_05935 [algD].
  KJY40_09015 [flrA] induces expression of KJY40_09020 [flrB].
  KJY40_09020 [flrB] activates KJY40_09025 [flrC] by phosphorylation.
  KJY40_05435 [rpoN] induces expression of KJY40_09020 [flrB].
  KJY40_05435 [rpoN] induces expression of KJY40_24320 [aauS].
  KJY40_24320 [aauS] activates KJY40_24325 [aauR] by phosphorylation.
  KJY40_24325 [aauR] induces expression of KJY40_11005 [aspQ], KJY40_24315 [gltL], KJY40_24310 [gltK], KJY40_24305 [gltJ] and KJY40_24300 [gltI].
  L-Glutamate is linked to KJY40_24320 [aauS] (relation type not given).
  KJY40_05250 [regB] activates KJY40_05255 [regA] by phosphorylation.
  KJY40_05255 [regA] induces expression of KJY40_18330 [CYC]/KJY40_24030 [CYC], petA, KJY40_25125 [CYTB], KJY40_25120 [CYC1], ccoN, ccoO, KJY40_10475 [ccoQ]/KJY40_10495 [ccoQ], ccoP, KJY40_17720 [cydA]/KJY40_26210 [cydA] and cydB.
  KJY40_20605 [sagS] activates KJY40_09070 [hptB] by phosphorylation.
  KJY40_09070 [hptB] activates KJY40_09065 [hsbR] by phosphorylation.
  KJY40_09065 [hsbR] inhibits KJY40_09060 [hsbA] by phosphorylation.
  KJY40_09060 [hsbA] inhibits flgM.
  flgM inhibits KJY40_09145 [fliA].
  KJY40_22675 [two-component system, sensor histidine kinase] activates KJY40_09070 [hptB] by phosphorylation.

## Genes
  phoR (KJY40_00430): phosphate regulon sensor histidine kinase PhoR [K07636; EC 2.7.13.3]
  phoB (KJY40_00425): phosphate regulon transcriptional regulator PhoB [K07657]
  KJY40_03300: alkaline phosphatase family protein [K01113; EC 3.1.3.1]
  KJY40_05120: alkaline phosphatase D family protein [K01113; EC 3.1.3.1]
  KJY40_00470: phosphate ABC transporter substrate-binding protein PstS [K02040]
  KJY40_18815: phosphate ABC transporter substrate-binding/OmpA family protein [K02040]
  KJY40_22810: HAMP domain-containing protein [K07637; EC 2.7.13.3]
  KJY40_22815: response regulator transcription factor [K07660]
  KJY40_02285: HAMP domain-containing protein [K07638; EC 2.7.13.3]
  ompR (KJY40_02280): two-component system response regulator OmpR [K07659]
  KJY40_08770: response regulator transcription factor [K07662]
  KJY40_22835: HAMP domain-containing protein [K07639; EC 2.7.13.3]
  KJY40_22840: response regulator [K07661]
  KJY40_07990: DegQ family serine endoprotease [K04771; EC 3.4.21.107]
  creC (KJY40_27860): two-component system sensor histidine kinase CreC [K07641; EC 2.7.13.3]
  creB (KJY40_27865): two-component system response regulator CreB [K07663]
  KJY40_14385: MdtA/MuxA family multidrug efflux RND transporter periplasmic adaptor subunit [K07799]
  KJY40_14390: MdtB/MuxB family multidrug efflux RND transporter permease subunit [K07788]
  KJY40_14395: efflux RND transporter permease subunit [K07789]
  arnB (KJY40_15490): UDP-4-amino-4-deoxy-L-arabinose aminotransferase [K07806; EC 2.6.1.87]
  KJY40_02010: heavy metal sensor histidine kinase [K07644; EC 2.7.13.3]
  KJY40_17685: heavy metal sensor histidine kinase [K07644; EC 2.7.13.3]
  KJY40_18700: heavy metal sensor histidine kinase [K07644; EC 2.7.13.3]
  KJY40_19865: heavy metal sensor histidine kinase [K07644; EC 2.7.13.3]
  KJY40_24980: heavy metal sensor histidine kinase [K07644; EC 2.7.13.3]
  KJY40_02005: heavy metal response regulator transcription factor [K07665]
  KJY40_17680: heavy metal response regulator transcription factor [K07665]
  KJY40_18695: heavy metal response regulator transcription factor [K07665]
  KJY40_19860: heavy metal response regulator transcription factor [K07665]
  KJY40_24975: heavy metal response regulator transcription factor [K07665]
  KJY40_13755: TolC family protein [K07796]
  KJY40_13760: efflux RND transporter periplasmic adaptor subunit [K07798]
  KJY40_13765: efflux RND transporter permease subunit [K07787]
  uraH (KJY40_01995): hydroxyisourate hydrolase [K07127; EC 3.5.2.17]
  uraH (KJY40_09890): hydroxyisourate hydrolase [K07127; EC 3.5.2.17]
  msrP (KJY40_25645): protein-methionine-sulfoxide reductase catalytic subunit MsrP [K07147; EC 1.8.-.-]
  msrQ (KJY40_25640): protein-methionine-sulfoxide reductase heme-binding subunit MsrQ [K17247]
  KJY40_17565: sensor histidine kinase N-terminal domain-containing protein [K07645; EC 2.7.13.3]
  KJY40_20325: sensor histidine kinase N-terminal domain-containing protein [K07645; EC 2.7.13.3]
  KJY40_17560: response regulator [K07666]
  KJY40_20330: response regulator [K07666]
  KJY40_08990: flagellin FliC [K02406]
  KJY40_09145: RNA polymerase sigma factor FliA [K02405]
  motA (KJY40_03560): flagellar motor stator protein MotA [K02556]
  KJY40_09170: flagellar motor protein [K02556]
  KJY40_20855: sensor histidine kinase KdpD [K07646; EC 2.7.13.3]
  KJY40_20850: response regulator [K07667]
  kdpA (KJY40_20870): potassium-transporting ATPase subunit KdpA [K01546]
  kdpB (KJY40_20865): potassium-transporting ATPase subunit KdpB [K01547; EC 7.2.2.6]
  kdpC (KJY40_20860): potassium-transporting ATPase subunit KdpC [K01548]
  kdpF (KJY40_20875): K(+)-transporting ATPase subunit F [K01545]
  KJY40_07945: sensor histidine kinase N-terminal domain-containing protein [K07649; EC 2.7.13.3]
  KJY40_07940: response regulator [K07774]
  KJY40_07925: tripartite tricarboxylate transporter permease [K07793]
  KJY40_07930: tripartite tricarboxylate transporter TctB family protein [K07794]
  KJY40_07935: tripartite tricarboxylate transporter substrate binding protein [K07795]
  KJY40_01330: heme A synthase [K02259; EC 1.17.99.9]
  dnaA (KJY40_00970): chromosomal replication initiator protein DnaA [K02313]
  mprF (KJY40_07155): bifunctional lysylphosphatidylglycerol flippase/synthetase MprF [K14205; EC 2.3.2.3]
  KJY40_17740: HAMP domain-containing protein [K18072; EC 2.7.13.3]
  KJY40_17745: response regulator [K18073]
  KJY40_15245: OprD family outer membrane porin [K18093; EC 3.4.21.-]
  KJY40_23705: OprD family outer membrane porin [K18093; EC 3.4.21.-]
  KJY40_22720: HAMP domain-containing histidine kinase [K19609; EC 2.7.13.3]
  KJY40_22725: response regulator transcription factor [K19610]
  KJY40_29345: LytTR family DNA-binding domain-containing protein [K08083]
  KJY40_05935: UDP-glucose/GDP-mannose dehydrogenase family protein [K00066; EC 1.1.1.132]
  KJY40_22730: response regulator [K07678; EC 2.7.13.3]
  uvrY (KJY40_16040): UvrY/SirA/GacA family response regulator transcription factor [K07689]
  csrA (KJY40_10980): carbon storage regulator CsrA [K03563]
  csrA (KJY40_21465): carbon storage regulator CsrA [K03563]
  csrA (KJY40_22980): carbon storage regulator CsrA [K03563]
  KJY40_20585: transporter substrate-binding domain-containing protein [K07679; EC 2.7.13.3]
  KJY40_10695: response regulator transcription factor [K07690]
  KJY40_24200: response regulator transcription factor [K07690]
  KJY40_19235: beta-lactamase [K01467; EC 3.5.2.6]
  KJY40_04280: PAS domain-containing protein [K27076; EC 2.7.13.3]
  KJY40_04295: response regulator transcription factor [K27077]
  KJY40_18925: spore coat protein U domain-containing protein [K27078]
  KJY40_18940: spore coat protein U domain-containing protein [K27078]
  KJY40_18945: spore coat protein U domain-containing protein [K27078]
  KJY40_18950: spore coat protein U domain-containing protein [K27078]
  KJY40_18955: spore coat protein U domain-containing protein [K27078]
  KJY40_18935: molecular chaperone [K07346]
  KJY40_18930: fimbria/pilus outer membrane usher protein [K07347]
  KJY40_04340: Flp family type IVb pilin [K02651]
  cpaB (KJY40_04335): Flp pilus assembly protein CpaB [K02279]
  KJY40_04330: type II and III secretion system protein family protein [K02280]
  KJY40_04325: pilus assembly protein [K02282]
  KJY40_04320: CpaF family protein [K02283; EC 7.4.2.8]
  KJY40_04315: type II secretion system F family protein [K12510]
  KJY40_04310: type II secretion system F family protein [K12511]
  KJY40_04305: tetratricopeptide repeat protein [K27079]
  KJY40_04275: hypothetical protein [K27080]
  KJY40_06675: [protein-PII] uridylyltransferase [K00990; EC 2.7.7.59]
  glnL (KJY40_02675): nitrogen regulation protein NR(II) [K07708; EC 2.7.13.3]
  ntrC (KJY40_02670): nitrogen regulation protein NR(I) [K07712]
  glnA (KJY40_02695): glutamate--ammonia ligase [K01915; EC 6.3.1.2]
  KJY40_12110: glutamine synthetase family protein [K01915; EC 6.3.1.2]
  KJY40_12445: glutamine synthetase family protein [K01915; EC 6.3.1.2]
  KJY40_12530: glutamine synthetase family protein [K01915; EC 6.3.1.2]
  KJY40_15460: glutamine synthetase family protein [K01915; EC 6.3.1.2]
  KJY40_22905: glutamine synthetase family protein [K01915; EC 6.3.1.2]
  KJY40_28965: glutamine synthetase family protein [K01915; EC 6.3.1.2]
  KJY40_28975: glutamine synthetase family protein [K01915; EC 6.3.1.2]
  KJY40_25765: sigma-54 dependent transcriptional regulator [K07713]
  KJY40_25535: TIGR00366 family protein [K02106]
  KJY40_04370: acetyl-CoA C-acetyltransferase [K00626; EC 2.3.1.9]
  KJY40_10045: acetyl-CoA C-acetyltransferase [K00626; EC 2.3.1.9]
  KJY40_12190: acetyl-CoA C-acetyltransferase [K00626; EC 2.3.1.9]
  KJY40_15625: acetyl-CoA C-acyltransferase [K00626; EC 2.3.1.9]
  KJY40_02415: sensor histidine kinase [K10125; EC 2.7.13.3]
  KJY40_23915: sensor histidine kinase [K10125; EC 2.7.13.3]
  KJY40_02410: sigma-54 dependent transcriptional regulator [K10126]
  KJY40_23920: sigma-54 dependent transcriptional regulator [K10126]
  KJY40_12370: dicarboxylate/amino acid:cation symporter [K11103]
  KJY40_21885: cation:dicarboxylase symporter family transporter [K11103]
  dctA (KJY40_22200): C4-dicarboxylate transporter DctA [K11103]
  KJY40_22800: dicarboxylate/amino acid:cation symporter [K11103]
  KJY40_26135: C4-dicarboxylate transporter DctA [K11103]
  KJY40_25940: PAS domain-containing sensor histidine kinase [K02668; EC 2.7.13.3]
  KJY40_25945: sigma-54 dependent transcriptional regulator [K02667]
  KJY40_05435: RNA polymerase factor sigma-54 [K03092]
  KJY40_25820: pilin [K02650]
  KJY40_01215: cell wall metabolism sensor histidine kinase WalK [K11383; EC 2.7.13.3]
  algB (KJY40_01210): sigma-54-dependent response regulator transcription factor AlgB [K11384]
  KJY40_14985: protein-glutamate O-methyltransferase CheR [K00575; EC 2.1.1.80]
  cheR (KJY40_22870): protein-glutamate O-methyltransferase CheR [K00575; EC 2.1.1.80]
  KJY40_01620: methyl-accepting chemotaxis protein [K03406]
  KJY40_02740: methyl-accepting chemotaxis protein [K03406]
  KJY40_02860: methyl-accepting chemotaxis protein [K03406]
  KJY40_03230: MCP four helix bundle domain-containing protein [K03406]
  KJY40_03245: methyl-accepting chemotaxis protein [K03406]
  KJY40_04190: methyl-accepting chemotaxis protein [K03406]
  KJY40_04375: methyl-accepting chemotaxis protein [K03406]
  KJY40_04775: methyl-accepting chemotaxis protein [K03406]
  KJY40_05085: methyl-accepting chemotaxis protein [K03406]
  KJY40_08255: methyl-accepting chemotaxis protein [K03406]
  KJY40_09485: methyl-accepting chemotaxis protein [K03406]
  KJY40_12300: methyl-accepting chemotaxis protein [K03406]
  KJY40_14560: methyl-accepting chemotaxis protein [K03406]
  KJY40_14800: methyl-accepting chemotaxis protein [K03406]
  KJY40_15800: methyl-accepting chemotaxis protein [K03406]
  KJY40_17435: methyl-accepting chemotaxis protein [K03406]
  KJY40_19470: cache domain-containing protein [K03406]
  KJY40_19480: methyl-accepting chemotaxis protein [K03406]
  KJY40_22155: methyl-accepting chemotaxis protein [K03406]
  KJY40_22575: methyl-accepting chemotaxis protein [K03406]
  KJY40_23150: PAS domain-containing methyl-accepting chemotaxis protein [K03406]
  KJY40_23190: methyl-accepting chemotaxis protein [K03406]
  KJY40_23315: PAS domain-containing methyl-accepting chemotaxis protein [K03406]
  KJY40_23510: methyl-accepting chemotaxis protein [K03406]
  KJY40_23765: methyl-accepting chemotaxis protein [K03406]
  KJY40_25240: methyl-accepting chemotaxis protein [K03406]
  KJY40_25525: PAS domain-containing methyl-accepting chemotaxis protein [K03406]
  KJY40_25890: methyl-accepting chemotaxis protein [K03406]
  KJY40_29505: Cache 3/Cache 2 fusion domain-containing protein [K03406]
  KJY40_10525: methyl-accepting chemotaxis protein [K03776]
  KJY40_24955: methyl-accepting chemotaxis protein [K03776]
  KJY40_09185: chemotaxis protein CheW [K03408]
  KJY40_09190: chemotaxis protein CheW [K03408]
  KJY40_09160: chemotaxis protein CheA [K03407; EC 2.7.13.3]
  KJY40_09150: chemotaxis response regulator CheY [K03413]
  KJY40_09165: chemotaxis response regulator protein-glutamate methylesterase [K03412; EC 3.1.1.61, 3.5.1.44]
  KJY40_14990: chemotaxis protein CheB [K03412; EC 3.1.1.61, 3.5.1.44]
  KJY40_20430: chemotaxis protein CheV [K03415]
  KJY40_22875: chemotaxis protein CheV [K03415]
  KJY40_24935: chemotaxis protein [K03415]
  KJY40_28465: type IV pili methyl-accepting chemotaxis transducer N-terminal domain-containing protein [K02660]
  KJY40_28470: chemotaxis protein CheW [K02659]
  KJY40_28460: Hpt domain-containing protein [K06596]
  pilG (KJY40_28480): twitching motility response regulator PilG [K02657]
  pilH (KJY40_28475): twitching motility response regulator PilH [K02658]
  KJY40_28455: chemotaxis protein CheW [K06598]
  KJY40_06450: chemotaxis protein CheR [K13486]
  KJY40_06440: methyl-accepting chemotaxis protein [K13487]
  KJY40_06445: chemotaxis protein CheW [K13488]
  KJY40_06455: chemotaxis protein CheW [K13489]
  KJY40_06460: hybrid sensor histidine kinase/response regulator [K13490]
  KJY40_06465: chemotaxis response regulator protein-glutamate methylesterase [K13491; EC 3.1.1.61]
  KJY40_06470: PleD family two-component system response regulator [K11444; EC 2.7.7.65]
  KJY40_15000: response regulator [K13589]
  KJY40_18000: TRAP transporter substrate-binding protein [K11688]
  KJY40_18005: TRAP transporter small permease [K11689]
  KJY40_18010: TRAP transporter large permease [K11690]
  KJY40_09015: sigma-54 dependent transcriptional regulator [K10941]
  KJY40_09020: PAS domain-containing protein [K10942; EC 2.7.13.3]
  KJY40_09025: sigma-54 dependent transcriptional regulator [K10943]
  KJY40_24320: sensor histidine kinase [K17060; EC 2.7.13.3]
  KJY40_24325: sigma-54 dependent transcriptional regulator [K17061]
  KJY40_24315: amino acid ABC transporter ATP-binding protein [K10004; EC 7.4.2.1]
  KJY40_24310: ABC transporter permease subunit [K10002]
  KJY40_24305: amino acid ABC transporter permease [K10003]
  KJY40_24300: glutamate/aspartate ABC transporter substrate-binding protein [K10001]
  KJY40_11005: asparaginase [K05597; EC 3.5.1.38]
  KJY40_01990: Crp/Fnr family transcriptional regulator [K10914]
  KJY40_08165: cyclic nucleotide-binding domain-containing protein [K10914]
  crp (KJY40_27405): cAMP-activated global transcriptional regulator CRP [K10914]
  glsB (KJY40_17650): glutaminase B [K01425; EC 3.5.1.2]
  KJY40_05250: HAMP domain-containing histidine kinase [K15011; EC 2.7.13.3]
  KJY40_05255: response regulator transcription factor [K15012]
  petA (KJY40_25130): ubiquinol-cytochrome c reductase iron-sulfur subunit [K00411; EC 7.1.1.8]
  KJY40_25125: cytochrome bc complex cytochrome b subunit [K00412]
  KJY40_25120: cytochrome c1 [K00413]
  KJY40_18330: cytochrome c family protein [K08738]
  KJY40_24030: cache domain-containing protein [K08738]
  ccoN (KJY40_10485): cytochrome-c oxidase, cbb3-type subunit I [K00404; EC 7.1.1.9]
  ccoN (KJY40_10505): cytochrome-c oxidase, cbb3-type subunit I [K00404; EC 7.1.1.9]
  ccoN (KJY40_14280): cytochrome-c oxidase, cbb3-type subunit I [K00404; EC 7.1.1.9]
  ccoO (KJY40_10480): cytochrome-c oxidase, cbb3-type subunit II [K00405]
  ccoO (KJY40_10500): cytochrome-c oxidase, cbb3-type subunit II [K00405]
  KJY40_10475: CcoQ/FixQ family Cbb3-type cytochrome c oxidase assembly chaperone [K00407]
  KJY40_10495: CcoQ/FixQ family Cbb3-type cytochrome c oxidase assembly chaperone [K00407]
  ccoP (KJY40_10470): cytochrome-c oxidase, cbb3-type subunit III [K00406]
  ccoP (KJY40_10490): cytochrome-c oxidase, cbb3-type subunit III [K00406]
  KJY40_17720: cytochrome ubiquinol oxidase subunit I [K00425; EC 7.1.1.7]
  KJY40_26210: cytochrome ubiquinol oxidase subunit I [K00425; EC 7.1.1.7]
  cydB (KJY40_17715): cytochrome d ubiquinol oxidase subunit II [K00426; EC 7.1.1.7]
  cydB (KJY40_26205): cytochrome d ubiquinol oxidase subunit II [K00426; EC 7.1.1.7]
  KJY40_03460: TolC family outer membrane protein [K12340]
  KJY40_11935: polysaccharide export protein [K01991]
  KJY40_19755: polysaccharide biosynthesis/export family protein [K01991]
  KJY40_19810: low molecular weight phosphotyrosine protein phosphatase [K25307; EC 3.1.3.48]
  KJY40_21780: low molecular weight phosphotyrosine protein phosphatase [K25307; EC 3.1.3.48]
  KJY40_19805: polysaccharide biosynthesis tyrosine autokinase [K16692; EC 2.7.10.3]
  wecB (KJY40_16170): UDP-N-acetylglucosamine 2-epimerase (non-hydrolyzing) [K01791; EC 5.1.3.14]
  KJY40_01615: sigma-70 family RNA polymerase sigma factor [K23514]
  KJY40_05765: sigma-70 family RNA polymerase sigma factor [K23514]
  KJY40_15420: sigma-70 family RNA polymerase sigma factor [K23514]
  KJY40_16380: sigma-70 family RNA polymerase sigma factor [K23514]
  KJY40_19605: sigma-70 family RNA polymerase sigma factor [K23514]
  KJY40_23325: sigma-70 family RNA polymerase sigma factor [K23514]
  KJY40_27825: RNA polymerase sigma factor [K23514]
  KJY40_01610: FecR family protein [K07165]
  KJY40_05760: DUF4880 domain-containing protein [K07165]
  KJY40_05790: FecR family protein [K07165]
  KJY40_15415: FecR domain-containing protein [K07165]
  KJY40_16375: FecR family protein [K07165]
  KJY40_16730: DUF4880 domain-containing protein [K07165]
  KJY40_19565: FecR family protein [K07165]
  KJY40_19610: FecR domain-containing protein [K07165]
  KJY40_23490: FecR domain-containing protein [K07165]
  KJY40_27830: FecR family protein [K07165]
  KJY40_20605: response regulator [K20973; EC 2.7.13.3]
  KJY40_22675: response regulator [K20974; EC 2.7.13.3]
  KJY40_09070: Hpt domain-containing protein [K20976]
  KJY40_09065: SpoIIE family protein phosphatase [K20977]
  KJY40_09060: STAS domain-containing protein [K20978]
  flgM (KJY40_22885): flagellar biosynthesis anti-sigma factor FlgM [K02398]

Name of this pathway: Two-component system - Pseudomonas fitomaticsae
KEGG pathway pfit02020
Class: Environmental Information Processing > Signal transduction
